Cellular respiration > oxidative phosphorylation > NADH dehydrogenase complex > non-core modules > beta subcomplex > component NDUFB7
Helianthus annuus, MapMan bin assignment (PLAZA 5.0)

Identifier: 2.4.1.4.2.5
Parent bin: Cellular respiration > oxidative phosphorylation > NADH dehydrogenase complex > non-core modules > beta subcomplex

Genes assigned to this bin (1):
- HanXRQChr12g0365891
